# RNA processing > organelle machinery > RNA modification > C-to-U RNA editing > PPR-type RNA editing factor activities > RNA editing factor (CRR22)

Organism: Brassica oleracea
Source: MapMan bin assignment (PLAZA 5.0)

Genes assigned to this bin (1):
- BolC8t51430H

Identifier: 16.11.3.3.4.45
Parent bin: RNA processing > organelle machinery > RNA modification > C-to-U RNA editing > PPR-type RNA editing factor activities
